Organism: Arachis ipaensis

Inferred computationally, by protein orthology, from the curated rice pathway; names of forms and residue numbers follow that pathway's proteins.

Steps, following the curated links (steps without a link are placed after those that make their inputs):

1. 4,4-dimethyl-5alpha-cholesta-8-en-3-beta-ol+O2+NAD(P)H->4alpha-hydroxymethyl-4beta-methyl-5alpha-cholesta-8-en-3beta-ol+H2O+NAD(P)+
Reaction: 4,4-dimethyl-5alpha-cholesta-8-en-3-beta-ol + O2 + NAD(P)H => 4alpha-hydroxymethyl-4beta-methyl-5alpha-cholesta-8-en-3beta-ol + H2O + NAD(P)+
Takes place in: cytosol
Catalyst: Homologues of fatty acid hydroxylase (LOC_OS11G48020.1), C-4 methylsterol oxidase activity (EC 1.14.18.9)
Where:
  NAD(P)H = any of NADH, NADPH
  NAD(P)+ = any of NAD+, NADP+
  Homologues of fatty acid hydroxylase (LOC_OS11G48020.1) = any of Araip.MPH2C, Araip.GT0MC
Followed by: step 2

2. 4alpha-hydroxymethyl-4beta-methyl-5alpha-cholesta-8-en-3beta-ol+O2+NAD(P)H->4alpha-formyl-4beta-methyl-5alpha-cholesta-8-en-3beta-ol+H2O+NAD(P)+
Reaction: 4alpha-hydroxymethyl-4beta-methyl-5alpha-cholesta-8-en-3beta-ol + O2 + NAD(P)H => 4alpha-formyl-4beta-methyl-5alpha-cholesta-8-en-3beta-ol + H2O + NAD(P)+
Takes place in: cytosol
Catalyst: Homologues of fatty acid hydroxylase (LOC_OS11G48020.1), C-4 methylsterol oxidase activity (EC 1.14.18.9)
Followed by: step 3

3. 4alpha-formyl-4beta-methyl-5alpha-cholesta-8-en-3beta-ol+O2+NAD(P)H->4alpha-carboxy-4beta-methyl-5alpha-cholesta-8-en-3beta-ol+H2O+NAD(P)+
Reaction: 4alpha-formyl-4beta-methyl-5alpha-cholesta-8-en-3beta-ol + O2 + NAD(P)H => 4alpha-carboxy-4beta-methyl-5alpha-cholesta-8-en-3beta-ol + H2O + NAD(P)+
Takes place in: cytosol
Catalyst: Homologues of fatty acid hydroxylase (LOC_OS11G48020.1), C-4 methylsterol oxidase activity (EC 1.14.18.9)

4. 4alpha-methyl-cholesta-8-enol+O2+NAD(P)H->4alpha-hydroxymethyl-5alpha-cholesta-8-en-3beta-ol+H2O+NAD(P)+
Reaction: 4alpha-methyl-cholesta-8-enol + O2 + NAD(P)H => 4alpha-hydroxymethyl-5alpha-cholesta-8-en-3beta-ol + H2O + NAD(P)+
Takes place in: cytosol
Catalyst: Homologues of fatty acid hydroxylase (LOC_OS11G48020.1), C-4 methylsterol oxidase activity (EC 1.14.18.9)
Followed by: step 5

5. 4alpha-hydroxymethyl-5alpha-cholesta-8-en-3beta-ol+O2+NAD(P)H->4alpha-formyl-5alpha-cholesta-8-en-3beta-ol+H2O+NAD(P)+
Reaction: 4alpha-hydroxymethyl-5alpha-cholesta-8-en-3beta-ol + O2 + NAD(P)H => 4alpha-formyl-5alpha-cholesta-8-en-3beta-ol + H2O + NAD(P)+
Takes place in: cytosol
Catalyst: Homologues of fatty acid hydroxylase (LOC_OS11G48020.1), C-4 methylsterol oxidase activity (EC 1.14.18.9)
Followed by: step 6

6. 4alpha-formyl-5alpha-cholesta-8-en-3beta-ol+O2+NAD(P)H->4alpha-carboxy-5alpha-cholesta-8-en-3beta-ol+H2O+NAD(P)+
Reaction: 4alpha-formyl-5alpha-cholesta-8-en-3beta-ol + O2 + NAD(P)H => 4alpha-carboxy-5alpha-cholesta-8-en-3beta-ol + H2O + NAD(P)+
Takes place in: cytosol
Catalyst: Homologues of fatty acid hydroxylase (LOC_OS11G48020.1), C-4 methylsterol oxidase activity (EC 1.14.18.9)

7. Farnesyl-diphosphate farnesyltransferase
Reaction: FAPP => PPi + PSQPP
Takes place in: cytosol
Catalyst: Homologues of squalene synthetase (LOC_OS07G10130.1), obsolete farnesyl-diphosphate farnesyltransferase activity (EC 2.5.1.21)
Where:
  FAPP = 2-trans,6-trans-farnesyl diphosphate(3-)
  PSQPP = presqualene diphosphate
  Homologues of squalene synthetase (LOC_OS07G10130.1) = any of Araip.23LJ8, Araip.Q799J
Followed by: step 8

8. presqualene diphosphate+NAD(P)H->squalene+NAD(P)++diphosphate
Reaction: PSQPP + NAD(P)H => SQNE + NAD(P)+ + PPi
Takes place in: cytosol
Catalyst: Homologues of squalene synthetase (LOC_OS07G10130.1), obsolete farnesyl-diphosphate farnesyltransferase activity (EC 2.5.1.21)
Where:
  SQNE = squalene

9. zymostenol->lathosterol
Reaction: ZSOL => lathosterol
Takes place in: cytosol
Catalyst: Araip.QBI8Q, cholestenol delta-isomerase activity (EC 5.3.3.5)
Where:
  ZSOL = zymosterol
  lathosterol = 5alpha-cholest-7-en-3beta-ol

Members (5): Araip.23LJ8, Araip.GT0MC, Araip.MPH2C, Araip.Q799J, Araip.QBI8Q

These steps make up the pathway: Cholesterol biosynthesis II (via 24,25-dihydrolanosterol)
Plant Reactome R-AIP-1119286; GO: obsolete cholesterol biosynthetic process via 24,25-dihydrolanosterol (GO:0033488)

Part of: Fatty acid and lipid metabolism